Organism: Bipolaris zeicola 26-R-13. Proteins placed by automatic annotation (unreviewed entries).

Other members. Genes: COCCADRAFT_89654 (W6Y8B0)

Pathway: protein lipoylation via exogenous pathway (protein modification) in Bipolaris zeicola 26-R-13.
